Organism: Aurantiacibacter spongiae. Proteins placed by automatic annotation (unreviewed entries).

Sub-pathway: UDP-alpha-D-glucuronate from UDP-alpha-D-glucose
Step 1 of 1: UDP-glucose 6-dehydrogenase (EC 1.1.1.22). Genes: EG799_07715 (A0A3N5CQY9), EG799_10990 (A0A3N5CSH2), EG799_05695 (A0A3N5DHM3)
  UDP-alpha-D-glucose + 2 NAD(+) + H2O = UDP-alpha-D-glucuronate + 2 NADH + 3 H(+) [RHEA:23596]

Pathway: UDP-alpha-D-glucuronate biosynthesis (nucleotide-sugar biosynthesis) in Aurantiacibacter spongiae.
